# Protein biosynthesis > ribosome biogenesis > rRNA biosynthesis > post-transcriptional rRNA modification > pseudouridylation

Organism: Panicum hallii
Source: MapMan bin assignment (PLAZA 5.0)

Protein biosynthesis > ribosome biogenesis > rRNA biosynthesis > post-transcriptional rRNA modification > pseudouridylation > H/ACA small nucleolar ribonucleoprotein (snoRNP) rRNA pseudouridylation complex (5):
Pahal.2G460900, Pahal.8G215300, Pahal.5G427700, Pahal.1G309300, Pahal.3G223600

Protein biosynthesis > ribosome biogenesis > rRNA biosynthesis > post-transcriptional rRNA modification > pseudouridylation > rRNA pseudouridine synthase (RsuA) (1):
- Pahal.9G601000

Identifier: 17.1.1.2.2
Parent bin: Protein biosynthesis > ribosome biogenesis > rRNA biosynthesis > post-transcriptional rRNA modification
Child terms with annotated genes: Protein biosynthesis > ribosome biogenesis > rRNA biosynthesis > post-transcriptional rRNA modification > pseudouridylation > H/ACA small nucleolar ribonucleoprotein (snoRNP) rRNA pseudouridylation complex (5); Protein biosynthesis > ribosome biogenesis > rRNA biosynthesis > post-transcriptional rRNA modification > pseudouridylation > rRNA pseudouridine synthase (RsuA) (1)
